Protein biosynthesis > organelle machinery > mitochondrial ribosome > large ribosomal subunit proteome > component mtRPL22
Glycine max, MapMan bin assignment (PLAZA 5.0)

Identifier: 17.7.1.1.21
Parent bin: Protein biosynthesis > organelle machinery > mitochondrial ribosome > large ribosomal subunit proteome

Genes assigned to this bin (2):
- LOC100789663 (50S ribosomal protein L22, chloroplastic)
- LOC100793854 (50S ribosomal protein L22, chloroplastic)
